One subsystem of 463014.3 (emmamglass/ProbioticsAndWomensHealth), a genome-scale metabolic model of Bordetella flabilis: 4 reactions and 10 genes.
The model file names no subsystems; reactions are grouped by the subsystem or pathway that their identifiers have in BiGG, VMH, KEGG or MetaCyc, so a group may be only a fragment of its pathway.
Gene identifiers with a prefix, such as now:GBF35_11770, appear to be sequence matches in KEGG and can belong to other species.

- beta-D-Glucosyl-2-coumarinate + H2O <-> 2-Coumarinate + beta-D-Glucose in the cytosol. Beta-D-Glucosyl-2-Coumarinate Glucohydrolase (EC 3.2.1.21), encoded by now:GBF35_11770 or cai:Caci_1609 or mfol:DXT68_14260 or lxy:O159_27230 or bfz:BAU07_17585 or noa:BKM31_32915.
- 5-Hydroxyferuloyl-CoA + S-Adenosyl-L-methionine <-> Sinapoyl-CoA + S-Adenosyl-homocysteine + H+ in the cytosol. S-Adenosyl-L-Methionine:Caffeoyl-Coa 3-O-Methyltransferase (EC 2.1.1.104), encoded by rca:Rcas_1933.
- 4-Coumarate + H+ -> 4-Vinylphenol + CO2 in the cytosol. phenylacrylic acid decarboxylase (EC 4.1.1.-), encoded by bfz:BAU07_23920 or upi:EJG51_014840 or koa:H3L93_05675.
- Caffeate + H+ -> 3,4-Dihydroxystyrene + CO2 in the cytosol. rxn02415 (EC 4.1.1.-), encoded by bfz:BAU07_23920 or upi:EJG51_014840 or koa:H3L93_05675.

Genes: now:GBF35_11770, cai:Caci_1609, mfol:DXT68_14260, lxy:O159_27230, bfz:BAU07_17585, noa:BKM31_32915, rca:Rcas_1933, bfz:BAU07_23920, upi:EJG51_014840, koa:H3L93_05675

Subsystem: Phenylpropanoid biosynthesis